Organism: Pseudoloma neurophilia. Proteins placed by automatic annotation (unreviewed entries).

Member: dolichyl-phosphate-mannose--protein mannosyltransferase (EC 2.4.1.109). Genes: M153_60120001262 (A0A0R0LSY8)
  a di-trans,poly-cis-dolichyl beta-D-mannosyl phosphate + L-seryl-[protein] = 3-O-(alpha-D-mannosyl)-L-seryl-[protein] + a di-trans,poly-cis-dolichyl phosphate + H(+) [RHEA:17377]
  a di-trans,poly-cis-dolichyl beta-D-mannosyl phosphate + L-threonyl-[protein] = 3-O-(alpha-D-mannosyl)-L-threonyl-[protein] + a di-trans,poly-cis-dolichyl phosphate + H(+) [RHEA:53396]
Member: dolichyl-phosphate beta-D-mannosyltransferase (EC 2.4.1.83). Genes: M153_210007846 (A0A0R0M827)
  a di-trans,poly-cis-dolichyl phosphate + GDP-alpha-D-mannose = a di-trans,poly-cis-dolichyl beta-D-mannosyl phosphate + GDP [RHEA:21184]
Other members. Genes: M153_11592000877 (A0A0R0LRJ7)

Pathway: protein glycosylation (protein modification) in Pseudoloma neurophilia.
